beta-Lactam resistance - Bacillus aerius
KEGG pathway baei01501
Organism: Bacillus aerius (Prokaryotes > Bacteria > Bacilli > Bacillus)
Genes are placed on KEGG's reference pathway by orthology. The organism may not use every step.
Class: Human Diseases > Drug resistance: antimicrobial

The beta-lactam antibiotics are the most widely used group of antibiotics, which exert their effect by interfering with the structural crosslinking of peptidoglycans in bacterial cell walls. Over the past decades, a rapid increase in the number of beta-lactam-resistant clinical isolates is observed. Bacterial resistance to beta-lactam antibiotics can be achieved by any of the following strategies: producing inactivating enzymes called beta-lactamases, altering the beta-lactam targets of penicillin-binding proteins (PBPs), reducing transport of beta-lactams into the periplasmic space via changes in porins, and using the mechanisms for exclusion of beta-lactams by way of efflux pumps. Resistance may result from intrinsic properties of organisms, through gene mutations, and through plasmid- and transposon-specified genes.

Interactions and regulation (reference wiring, genes placed by orthology):
blaBPU inhibits beta-Lactam antibiotics.
beta-Lactam antibiotics inhibits RE735_09895 [mrcA] and RE735_14450 [pbp2A].
beta-Lactam antibiotics indirectly activates RE735_13895 [oppA] group (RE735_13895 [oppA], RE735_13890 [oppB], RE735_13885 [oppC], RE735_13880 [oppD], RE735_13875 [oppF], RE735_15215 [oppF]).
RE735_13895 [oppA] group indirectly activates RE735_18085 [nagZ].

Genes:
RE735_18085: glycoside hydrolase family 3 protein [K01207; EC 3.2.1.52]
RE735_13895: peptide ABC transporter substrate-binding protein [K15580]
RE735_13890: ABC transporter permease [K15581]
RE735_13885: ABC transporter permease [K15582]
RE735_13880: ABC transporter ATP-binding protein [K15583]
RE735_13875: ATP-binding cassette domain-containing protein [K10823]
RE735_15215: ABC transporter ATP-binding protein [K10823]
RE735_09895: PBP1A family penicillin-binding protein [K05366; EC 2.4.99.28, 3.4.16.4]
RE735_14450: transglycosylase domain-containing protein [K12555; EC 2.4.99.28, 3.4.16.4]
blaBPU (RE735_08045): BPU family class D beta-lactamase [K17838; EC 3.5.2.6]
